Organism: Auraticoccus monumenti. Proteins placed by automatic annotation (unreviewed entries).

Sub-pathway: UDP from UMP (UMPK route)
Step 1 of 1: UMP kinase (EC 2.7.4.22). Genes: pyrH (SAMN04489747_2614, A0A1G7AH30), pyrH (SAMN04489747_3540, A0A1G7DCU7)
  UMP + ATP = UDP + ADP [RHEA:24400]

Sub-pathway: CTP from UDP
Step 2 of 2: CTP synthase (glutamine hydrolyzing) (EC 6.3.4.2). Genes: pyrG (SAMN04489747_3391, A0A1G7CVN8)
  UTP + L-glutamine + ATP + H2O = CTP + L-glutamate + ADP + phosphate + 2 H(+) [RHEA:26426]
  L-glutamine + H2O = L-glutamate + NH4(+) [RHEA:15889]
  UTP + NH4(+) + ATP = CTP + ADP + phosphate + 2 H(+) [RHEA:16597]

Pathway: CTP biosynthesis via de novo pathway (pyrimidine metabolism) in Auraticoccus monumenti.
